Phosphatidylglycerol biosynthesis in Saccharibacillus brassicae

Class: Phospholipid metabolism. Proteins placed by automatic annotation (unreviewed entries).

Sub-pathway: phosphatidylglycerol from CDP-diacylglycerol
Step 1 of 2: CDP-diacylglycerol--glycerol-3-phosphate 1-phosphatidyltransferase (EC 2.7.8.5). Genes: pgsA (FFV09_19890, A0A4Y6V349)
  a CDP-1,2-diacyl-sn-glycerol + sn-glycerol 3-phosphate = a 1,2-diacyl-sn-glycero-3-phospho-(1'-sn-glycero-3'-phosphate) + CMP + H(+) [RHEA:12593]
